L-homocysteine biosynthesis in Carboxydothermus islandicus

Class: Amino-acid biosynthesis. Proteins placed by automatic annotation (unreviewed entries).

Sub-pathway: L-homocysteine from S-adenosyl-L-homocysteine
Step 1 of 1: adenosylhomocysteinase (EC 3.13.2.1). Genes: ahcY (ciss_09180, A0A1L8D1B2)
  S-adenosyl-L-homocysteine + H2O = L-homocysteine + adenosine [RHEA:21708]
